A KEGG organism pathway
Organism: Empedobacter stercoris (Prokaryotes > Bacteria > Bacteroidota > Empedobacter)
The steps and any description are KEGG's general ones. This genome's genes are matched to them by orthology.

Genes
- HNV03_10630: anthranilate synthase component I family protein [K01657; EC 4.1.3.27]
- HNV03_10635: aminodeoxychorismate/anthranilate synthase component II [K01658; EC 4.1.3.27]
- HNV03_05470: long-chain fatty acid--CoA ligase [K01897; EC 6.2.1.3]
- HNV03_05475: long-chain fatty acid--CoA ligase [K01897; EC 6.2.1.3]
- HNV03_05480: long-chain fatty acid--CoA ligase [K01897; EC 6.2.1.3]
- HNV03_06230: long-chain fatty acid--CoA ligase [K01897; EC 6.2.1.3]
- ribD (HNV03_03630): bifunctional diaminohydroxyphosphoribosylaminopyrimidine deaminase/5-amino-6-(5-phosphoribosylamino)uracil reductase RibD [K11752; EC 3.5.4.26, 1.1.1.193]
- HNV03_05050: efflux transporter outer membrane subunit [K18139]
- HNV03_02340: ABC transporter substrate-binding protein [K02035]
- HNV03_09205: ABC transporter permease [K02033]
- HNV03_08800: ABC transporter permease [K02034]
- HNV03_12805: ABC transporter ATP-binding protein [K02031]
- yidC (HNV03_00410): membrane protein insertase YidC [K03217]
- secD (HNV03_04410): protein translocase subunit SecD [K12257]
- secE (HNV03_00090): preprotein translocase subunit SecE [K03073]
- secG (HNV03_00950): preprotein translocase subunit SecG [K03075]
- secY (HNV03_00575): preprotein translocase subunit SecY [K03076]
- yajC (HNV03_00285): preprotein translocase subunit YajC [K03210]
- secA (HNV03_07095): preprotein translocase subunit SecA [K03070; EC 7.4.2.8]
- ftsY (HNV03_00760): signal recognition particle-docking protein FtsY [K03110]
- ffh (HNV03_05110): signal recognition particle protein [K03106; EC 3.6.5.4]

This pathway is Quorum sensing - Empedobacter stercoris.
KEGG pathway este02024
Class: Cellular Processes > Cellular community - prokaryotes

Quorum sensing (QS) is a regulatory system that allows bacteria to share information about cell density and adjust gene expression accordingly. All QS bacteria produce and release chemical signal molecules called autoinducers (AIs) that increase in concentration as a function of cell density. The most commonly studied AIs belong to one of the following three categories: acylated homoserine lactones, also referred to as AI-1, used by Gram-negative bacteria; peptide signals, used by Gram-positive bacteria; and AI-2, used by both Gram-negative and Gram-positive bacteria. QS can be divided into at least 4 steps: production of AIs by the bacterial cell; release of AIs, either actively or passively, into the surrounding environment; recognition of AIs by specific receptors; and leading to changes in gene regulation once they exceed a threshold concentration. The processes controlled by QS include virulence, competence, conjugation, antibiotic production, motility, sporulation, and biofilm formation.
